# Protein modification > protein folding and quality control > NAC ribosome-associated chaperone complex > alpha subunit

Organism: Chondrus crispus
Source: MapMan bin assignment (Mercator4 X4, Ensembl Plants 39)

Genes assigned to this bin (1):
- CHC_T00007417001 (hypothetical protein)

Identifier: 18.13.3.1
Parent bin: Protein modification > protein folding and quality control > NAC ribosome-associated chaperone complex
